Predicted complex CCNL1-CDK11A-KAT6A-SAP30BP
Organism: Homo sapiens
Complex Portal accession: CPX-23579

Components:
- KAT6A (Histone acetyltransferase KAT6A, UniProt Q92794)
- SAP30BP (SAP30-binding protein, UniProt Q9UHR5)
- CCNL1 (Cyclin-L1, UniProt Q9UK58)
- CDK11A (Cyclin-dependent kinase 11A, UniProt Q9UQ88)

hu.MAP: huMAP3_14389.1
Evidence: machine learning method evidence used in automatic assertion (ECO:0008004)